Coenzyme A biosynthesis in Methylocella silvestris BL2

Class: Cofactor biosynthesis. Proteins placed by automatic annotation (unreviewed entries).

Sub-pathway: CoA from (R)-pantothenate
Step 1 of 5: pantothenate kinase (EC 2.7.1.33). Genes: coaA (Msil_2547, B8EM82)
  (R)-pantothenate + ATP = (R)-4'-phosphopantothenate + ADP + H(+) [RHEA:16373]
Step 3 of 5: phosphopantothenoylcysteine decarboxylase (EC 4.1.1.36); phosphopantothenate--cysteine ligase (CTP) (EC 6.3.2.5). Genes: coaBC (Msil_2242, B8ET38)
  N-[(R)-4-phosphopantothenoyl]-L-cysteine + H(+) = (R)-4'-phosphopantetheine + CO2 [RHEA:16793]
  (R)-4'-phosphopantothenate + L-cysteine + CTP = N-[(R)-4-phosphopantothenoyl]-L-cysteine + CMP + diphosphate + H(+) [RHEA:19397]
Step 5 of 5: dephospho-CoA kinase (EC 2.7.1.24). Genes: coaE (Msil_2538, B8EM73)
  3'-dephospho-CoA + ATP = ADP + CoA + H(+) [RHEA:18245]
